Starch and sucrose metabolism - Lichenihabitans sp. PAMC28606
KEGG pathway liz00500
Organism: Lichenihabitans sp. PAMC28606 (Prokaryotes > Bacteria > Alphaproteobacteria > Lichenihabitans)
Projected from a reference pathway through KEGG orthologs, so not all of it need apply to this organism.
Class: Metabolism > Carbohydrate metabolism

Trehalose biosynthesis, D-glucose-1P => trehalose (module M00565, complete in this genome):
1. D-Glucose 1-phosphate => ADP-glucose. ATP + D-Glucose 1-phosphate <=> Diphosphate + ADP-glucose (R00948, EC 2.7.7.27). Catalysed by glucose-1-phosphate adenylyltransferase: glgC (LGH83_12905).
2. ADP-glucose => Amylose. ADP-glucose + Amylose <=> ADP + Amylose (R02421, EC 2.4.1.21). Catalysed by starch synthase: glgA (LGH83_12900).
3. Amylose <=> Starch (R02110, EC 2.4.1.18). Catalysed by 1,4-alpha-glucan branching enzyme: glgB (LGH83_12910).
4. Starch => Maltodextrin. Starch + n H2O <=> (n+1) Maltodextrin (R11261, EC 3.2.1.68). Catalysed by isoamylase: glgX (LGH83_12890), glgX (LGH83_00005).
5. Maltodextrin <=> 1-alpha-D-[(1->4)-alpha-D-Glucosyl](n-1)-alpha-D-glucopyranoside (R01824, EC 5.4.99.15). Catalysed by (1->4)-alpha-D-glucan 1-alpha-D-glucosylmutase: treY (LGH83_19890).
6. 1-alpha-D-[(1->4)-alpha-D-Glucosyl](n-1)-alpha-D-glucopyranoside => alpha,alpha-Trehalose. 1-alpha-D-[(1->4)-alpha-D-Glucosyl](n-1)-alpha-D-glucopyranoside + H2O <=> alpha,alpha-Trehalose + Maltodextrin (R11256, EC 3.2.1.141). Catalysed by maltooligosyltrehalose trehalohydrolase: treZ (LGH83_16720).

Glycogen degradation, glycogen => glucose-6P (module M00855, partly present):
1. Starch => D-Glucose 1-phosphate. Starch + Orthophosphate <=> Amylose + D-Glucose 1-phosphate (R02111, EC 2.4.1.1). Catalysed by glycogen phosphorylase: LGH83_12915.
2. D-Glucose 1-phosphate <=> D-Glucose 6-phosphate (R08639, EC 5.4.2.2). Catalysed by phosphoglucomutase: LGH83_12895; phosphomannomutase / phosphoglucomutase: LGH83_01055.

Further reactions:
D-Glucose 1-phosphate => UDP-glucose. UTP + D-Glucose 1-phosphate <=> Diphosphate + UDP-glucose (R00289, EC 2.7.7.9). Catalysed by UTP--glucose-1-phosphate uridylyltransferase: galU (LGH83_18925).
D-Glucose => D-Glucose 6-phosphate. ATP + D-Glucose <=> ADP + D-Glucose 6-phosphate (R00299, EC 2.7.1.2). Catalysed by glucokinase: LGH83_09100; glucokinase: LGH83_14780.
D-Glucose 6-phosphate <=> D-Fructose 6-phosphate (R00771, EC 5.3.1.9). Catalysed by glucose-6-phosphate isomerase: pgi (LGH83_06895).
UDP-glucose + D-Glucose 6-phosphate => alpha,alpha'-Trehalose 6-phosphate. UDP-glucose + alpha-D-Glucose 6-phosphate <=> UDP + alpha,alpha'-Trehalose 6-phosphate (R02737, EC 2.4.1.15). Catalysed by trehalose 6-phosphate synthase: LGH83_01650.
alpha,alpha'-Trehalose 6-phosphate => alpha,alpha-Trehalose. alpha,alpha'-Trehalose 6-phosphate + H2O <=> alpha,alpha-Trehalose + Orthophosphate (R02778, EC 3.1.3.12). Catalysed by trehalose 6-phosphate phosphatase: otsB (LGH83_01660).
Cellobiose => D-Glucose. Cellobiose + H2O <=> 2 D-Glucose (R00306, EC 3.2.1.21). Catalysed by beta-glucosidase: LGH83_18790.
Cellodextrin => Cellobiose + D-Glucose. Cellodextrin + (n-2) H2O <=> (n-2) D-Glucose + Cellobiose (R02887, EC 3.2.1.21). Catalysed by beta-glucosidase: LGH83_18790.
Starch => D-Glucose. Starch + H2O <=> D-Glucose + Starch (R01790, EC 3.2.1.3). Catalysed by glucoamylase: LGH83_10450.
Dextrin => D-Glucose. Dextrin + H2O <=> D-Glucose + Dextrin (R01791, EC 3.2.1.3). Catalysed by glucoamylase: LGH83_10450.
D-Fructose => D-Fructose 6-phosphate. ATP + D-Fructose <=> ADP + D-Fructose 6-phosphate (R00760, EC 2.7.1.4). Catalysed by fructokinase: LGH83_07050.
UDP-glucose => Cellulose. UDP-glucose + Cellulose <=> UDP + Cellulose (R02889, EC 2.4.1.12). Catalysed by cellulose synthase (UDP-forming): bcsA (LGH83_08450), bcsA (LGH83_10535).
beta-D-Glucoside => D-Glucose. beta-D-Glucoside + H2O <=> D-Glucose + ROH (R03527, EC 3.2.1.21). Catalysed by beta-glucosidase: LGH83_18790.

Modules complete in this genome:
Trehalose biosynthesis, D-glucose-1P => trehalose (M00565)
Glycogen biosynthesis, glucose-1P => glycogen/starch (M00854)
